superpathway of fatty acid biosynthesis II (plant) in Penicillium solitum
Subsystem of Psolitum (Penicillium-GEMs), a genome-scale metabolic model of Penicillium solitum. It holds 8 reactions and 7 genes.
The model file names no subsystems; reactions are grouped by the subsystem or pathway that their identifiers have in BiGG, VMH, KEGG or MetaCyc, so a group may be only a fragment of its pathway.

1. crotonyl-[acp] reductase
   NADH + a crotonyl-[acp] + H+ -> a butyryl-[acp] + NAD+  (CCO-CYTOSOL)
   Genes: PENSP10T00000007621

2. no name ENZRXN66-5347
   palmitate + CoA + ATP -> palmitoyl-CoA + diphosphate + AMP  (CCO-CYTOSOL)
   Genes: PENSP10T00000000586 or PENSP10T00000001319 or PENSP10T00000003755 or PENSP10T00000009124

3. no name RXN-16393
   ATP + laurate + CoA -> diphosphate + lauroyl-CoA + AMP  (CCO-CYTOSOL)
   Genes: PENSP10T00000000586 or PENSP10T00000001319 or PENSP10T00000003755 or PENSP10T00000009124

4. acetoacetyl-[acyl-carrier protein] reductase
   NADPH + an acetoacetyl-[acp] + H+ -> NADP+ + a (3R)-3-hydroxybutanoyl-[acp]  (CCO-CYTOSOL)
   Genes: PENSP10T00000001197

5. 3-oxo-stearoyl-[acyl-carrier protein] reductase
   a 3-oxo-stearoyl-[acp] + NADPH + H+ -> a (3R)-3-hydroxystearoyl-[acp] + NADP+  (CCO-CYTOSOL)
   Genes: PENSP10T00000001197

6. no name RXN-16380
   CoA + stearate + ATP -> diphosphate + AMP + stearoyl-CoA  (CCO-CYTOSOL)
   Genes: PENSP10T00000000586 or PENSP10T00000001319 or PENSP10T00000003755 or PENSP10T00000009124

7. 3-oxo-octanoyl-[acyl-carrier protein] reductase
   a 3-oxo-octanoyl-[acp] + H+ + NADPH -> a (3R)-3-hydroxyoctanoyl-[acp] + NADP+  (CCO-CYTOSOL)
   Genes: PENSP10T00000001197

8. (3R)-3-hydroxyoctanoyl-[acyl-carrier protein] hydro-lyase (oct-2-enoyl-[acyl-carrier protein]-forming)
   a (3R)-3-hydroxyoctanoyl-[acp] -> H2O + a trans oct-2-enoyl-[acp]  (CCO-CYTOSOL)
   Genes: PENSP10T00000009805